Organism: Lupinus albus
Source: MapMan bin assignment (PLAZA 5.0)

Genes assigned to this bin (9):
Lalb_Chr01g0000711, Lalb_Chr04g0263881, Lalb_Chr19g0140121, Lalb_Chr11g0066581, Lalb_Chr21g0314991, Lalb_Chr11g0064621, Lalb_Chr11g0061211, Lalb_Chr20g0112641, Lalb_Chr06g0171671

MapMan bin: RNA biosynthesis > organelle machinery > transcriptional regulation > basal transcription factor (Sigma)
Identifier: 15.6.2.1
Parent bin: RNA biosynthesis > organelle machinery > transcriptional regulation
